Pathway: Porphyrin metabolism - Serratia proteamaculans
KEGG pathway spe00860
Organism: Serratia proteamaculans (Prokaryotes > Bacteria > Enterobacteria > Serratia)
Genes are placed on KEGG's reference pathway by orthology. The organism may not use every step.
Class: Metabolism > Metabolism of cofactors and vitamins

Heme biosynthesis, plants and bacteria, glutamate => heme (module M00121, complete in this genome):
1. L-Glutamate => L-Glutamyl-tRNA(Glu). tRNA(Glu) + L-Glutamate + ATP <=> L-Glutamyl-tRNA(Glu) + Diphosphate + AMP (R05578, EC 6.1.1.17). Catalysed by glutamyl-tRNA synthetase: Spro_3417.
2. L-Glutamyl-tRNA(Glu) => (S)-4-Amino-5-oxopentanoate. L-Glutamyl-tRNA(Glu) + NADPH + H+ <=> (S)-4-Amino-5-oxopentanoate + tRNA(Glu) + NADP+ (R04109, EC 1.2.1.70). Catalysed by glutamyl-tRNA reductase: Spro_1989.
3. (S)-4-Amino-5-oxopentanoate => 5-Aminolevulinate. 5-Aminolevulinate <=> (S)-4-Amino-5-oxopentanoate (R02272, EC 5.4.3.8). Catalysed by glutamate-1-semialdehyde 2,1-aminomutase: Spro_0781.
4. 5-Aminolevulinate => Porphobilinogen. 2 5-Aminolevulinate <=> Porphobilinogen + 2 H2O (R00036, EC 4.2.1.24). Catalysed by porphobilinogen synthase: Spro_0255.
5. Porphobilinogen => Hydroxymethylbilane. 4 Porphobilinogen + H2O <=> Hydroxymethylbilane + 4 Ammonia (R00084, EC 2.5.1.61). Catalysed by hydroxymethylbilane synthase: Spro_0178.
6. Hydroxymethylbilane => Uroporphyrinogen III. Hydroxymethylbilane <=> Uroporphyrinogen III + H2O (R03165, EC 4.2.1.75). Catalysed by uroporphyrinogen-III synthase: Spro_0177.
7. Uroporphyrinogen III => Coproporphyrinogen III. Uroporphyrinogen III <=> Coproporphyrinogen III + 4 CO2 (R03197, EC 4.1.1.37). Catalysed by uroporphyrinogen decarboxylase: Spro_0287.
8. Coproporphyrinogen III => Protoporphyrinogen IX. Coproporphyrinogen III + Oxygen <=> Protoporphyrinogen IX + 2 CO2 + 2 H2O (R03220, EC 1.3.3.3). Catalysed by coproporphyrinogen III oxidase: Spro_3464. Alternatively: Coproporphyrinogen III + 2 S-Adenosyl-L-methionine <=> Protoporphyrinogen IX + 2 CO2 + 2 L-Methionine + 2 5'-Deoxyadenosine (R06895, EC 1.3.98.3). Catalysed by oxygen-independent coproporphyrinogen III oxidase: Spro_4884.
9. Protoporphyrinogen IX => Protoporphyrin. Protoporphyrinogen IX + 3 Quinone <=> Protoporphyrin + 3 Hydroquinone (R09489, EC 1.3.5.3). Catalysed by menaquinone-dependent protoporphyrinogen oxidase: Spro_0266.
10. Protoporphyrin => Heme. Protoporphyrin + Fe2+ <=> Heme + 2 H+ (R00310, EC 4.98.1.1). Catalysed by protoporphyrin/coproporphyrin ferrochelatase: Spro_1143.

Siroheme biosynthesis, glutamyl-tRNA => siroheme (module M00846, complete in this genome):
1. L-Glutamyl-tRNA(Glu) => (S)-4-Amino-5-oxopentanoate. Reaction R04109 (Spro_1989), as in step 2 of module M00121.
2. (S)-4-Amino-5-oxopentanoate => 5-Aminolevulinate. Reaction R02272 (Spro_0781), as in step 3 of module M00121.
3. 5-Aminolevulinate => Porphobilinogen. Reaction R00036 (Spro_0255), as in step 4 of module M00121.
4. Porphobilinogen => Hydroxymethylbilane. Reaction R00084 (Spro_0178), as in step 5 of module M00121.
5. Hydroxymethylbilane => Uroporphyrinogen III. Reaction R03165 (Spro_0177), as in step 6 of module M00121.
6. Uroporphyrinogen III => Precorrin 2. 2 S-Adenosyl-L-methionine + Uroporphyrinogen III <=> 2 S-Adenosyl-L-homocysteine + Precorrin 2 (R03194, EC 2.1.1.107). Catalysed by uroporphyrin-III C-methyltransferase / precorrin-2 dehydrogenase / sirohydrochlorin ferrochelatase: Spro_0817, Spro_4598; uroporphyrin-III C-methyltransferase: Spro_2904; uroporphyrin-III C-methyltransferase: Spro_0176.
7. Precorrin 2 => Sirohydrochlorin. Precorrin 2 + NAD+ <=> Sirohydrochlorin + NADH + H+ (R03947, EC 1.3.1.76). Catalysed by uroporphyrin-III C-methyltransferase / precorrin-2 dehydrogenase / sirohydrochlorin ferrochelatase: Spro_0817, Spro_4598.
8. Sirohydrochlorin => Siroheme. Siroheme + 2 H+ <=> Fe2+ + Sirohydrochlorin (R02864, EC 4.99.1.4). Catalysed by uroporphyrin-III C-methyltransferase / precorrin-2 dehydrogenase / sirohydrochlorin ferrochelatase: Spro_0817, Spro_4598.

Further reactions:
- Cob(II)yrinate a,c diamide => Adenosyl cobyrinate a,c diamide. 2 ATP + 2 Cob(II)yrinate a,c diamide + [Reduced NADPH---hemoprotein reductase] <=> 2 Triphosphate + 2 Adenosyl cobyrinate a,c diamide + [Oxidized NADPH---hemoprotein reductase] (R12184, EC 2.5.1.17). Catalysed by cob(I)alamin adenosyltransferase: Spro_2661.
- Coproporphyrin III => Fe-coproporphyrin III. Fe-coproporphyrin III + 2 H+ <=> Coproporphyrin III + Fe2+ (R11329, EC 4.99.1.9). Catalysed by protoporphyrin/coproporphyrin ferrochelatase: Spro_1143.
- Glycine => 5-Aminolevulinate. Succinyl-CoA + Glycine <=> 5-Aminolevulinate + CoA + CO2 (R00830, EC 2.3.1.37). Catalysed by 5-aminolevulinate synthase: Spro_1830.
- Cob(I)yrinate a,c diamide => Adenosyl cobyrinate a,c diamide. Cob(I)yrinate a,c diamide + ATP <=> Adenosyl cobyrinate a,c diamide + Triphosphate (R05220, EC 2.5.1.17). Catalysed by cob(I)alamin adenosyltransferase: Spro_2661.
- Uroporphyrinogen I => Coproporphyrinogen I. Uroporphyrinogen I <=> Coproporphyrinogen I + 4 CO2 (R04972, EC 4.1.1.37). Catalysed by uroporphyrinogen decarboxylase: Spro_0287.
- Fe2+ => Fe3+. Oxygen + 4 Fe2+ + 4 H+ <=> 4 Fe3+ + 2 H2O (R00078, EC 1.16.3.1). Catalysed by bacterioferritin: Spro_4546.
- Heme => Heme O. Heme + H2O + trans,trans-Farnesyl diphosphate <=> Heme O + Diphosphate (R07411, EC 2.5.1.141). Catalysed by heme o synthase: Spro_1086.
- Cob(I)alamin => Cobamide coenzyme. ATP + Cob(I)alamin <=> Triphosphate + Cobamide coenzyme (R01492, EC 2.5.1.17). Catalysed by cob(I)alamin adenosyltransferase: Spro_2661.
- Cobinamide => Adenosyl cobinamide. ATP + Cobinamide <=> Triphosphate + Adenosyl cobinamide (R07268, EC 2.5.1.17). Catalysed by cob(I)alamin adenosyltransferase: Spro_2661.

Modules complete in this genome:
- Heme biosynthesis, plants and bacteria, glutamate => heme (M00121)
- Siroheme biosynthesis, glutamyl-tRNA => siroheme (M00846)
